DTTP biosynthesis in Thermovenabulum gondwanense

Class: Pyrimidine metabolism. Proteins placed by automatic annotation (unreviewed entries).

Member: thymidylate synthase (FAD) (EC 2.1.1.148). Genes: thyX (ATZ99_06780, A0A162MUQ7)
  dUMP + (6R)-5,10-methylene-5,6,7,8-tetrahydrofolate + NADPH + H(+) = dTMP + (6S)-5,6,7,8-tetrahydrofolate + NADP(+) [RHEA:29043]
